Organism: Micromonospora inaquosa. Proteins placed by automatic annotation (unreviewed entries).

Member: glycerol-3-phosphate dehydrogenase [NAD(P)(+)] (EC 1.1.1.94); glycerol-3-phosphate dehydrogenase (NAD(+)) (EC 1.1.1.8). Genes: gpsA (DLJ59_23535, A0A3N9WG46)
  sn-glycerol 3-phosphate + NAD(+) = dihydroxyacetone phosphate + NADH + H(+) [RHEA:11092]
  sn-glycerol 3-phosphate + NADP(+) = dihydroxyacetone phosphate + NADPH + H(+) [RHEA:11096]

Pathway: glycerophospholipid metabolism (membrane lipid metabolism) in Micromonospora inaquosa.
